# Amino acid metabolism > biosynthesis > glutamate family > histidine > histidinol-phosphate aminotransferase

Organism: Chlamydomonas reinhardtii
Source: MapMan bin assignment (PLAZA 5.0)

Genes assigned to this bin (1):
- CHLRE_16g672385v5 (uncharacterized protein)

Identifier: 4.1.1.2.7
Parent bin: Amino acid metabolism > biosynthesis > glutamate family > histidine
